A KEGG organism pathway
Organism: Rhodoluna sp. KAS3 (Prokaryotes > Bacteria > Actinomycetota > Rhodoluna)
Derived from the reference map by orthology, which does not show that the pathway is active here.
Only part of this genome's gene assignments is listed here.

[Reaction sequence 1 (genes listed for only part of it)]
1. Pyruvate => (R)-2-Methylmalate. Reaction R07399.
2. (R)-2-Methylmalate <=> 2-Methylmaleate. (R)-2-Methylmalate <=> 2-Methylmaleate + H2O (R03896, EC 4.2.1.35). Catalysed by 3-isopropylmalate/(R)-2-methylmalate dehydratase large subunit: leuC (RKAS3_03200); 3-isopropylmalate/(R)-2-methylmalate dehydratase small subunit: leuD (RKAS3_03210).
3. 2-Methylmaleate <=> D-erythro-3-Methylmalate. 2-Methylmaleate + H2O <=> D-erythro-3-Methylmalate (R03898, EC 4.2.1.35). Catalysed by 3-isopropylmalate/(R)-2-methylmalate dehydratase large subunit: leuC; 3-isopropylmalate/(R)-2-methylmalate dehydratase small subunit: leuD.
4. D-erythro-3-Methylmalate <=> 2-Oxobutanoate. 2-Oxobutanoate + CO2 + NADH + H+ <=> D-erythro-3-Methylmalate + NAD+ (R00994, EC 1.1.1.85). Catalysed by 3-isopropylmalate dehydrogenase: leuB (RKAS3_03120).

[Further reactions]
Pyruvate => (S)-2-Acetolactate. (S)-2-Acetolactate + CO2 <=> 2 Pyruvate (R00226, EC 2.2.1.6). Catalysed by acetolactate synthase I/II/III large subunit: ilvB (RKAS3_03020); acetolactate synthase I/III small subunit: ilvH (RKAS3_03030).
Itaconate <=> Itaconyl-CoA. ATP + Itaconate + CoA <=> ADP + Orthophosphate + Itaconyl-CoA (R02404, EC 6.2.1.5). Catalysed by succinyl-CoA synthetase alpha subunit: sucD (RKAS3_01980); succinyl-CoA synthetase beta subunit: sucC (RKAS3_01970).

The pathway described above: C5-Branched dibasic acid metabolism - Rhodoluna sp. KAS3
KEGG pathway rhok00660
Class: Metabolism > Carbohydrate metabolism
